# Protein homeostasis > ubiquitin-proteasome system > N-degron pathways > Pro/N-degron pathway > GID ubiquitination complex > component GID9

Organism: Coffea canephora
Source: MapMan bin assignment (PLAZA 5.0)

Genes assigned to this bin (1):
- Cc02_g08700

Identifier: 19.2.1.3.1.9
Parent bin: Protein homeostasis > ubiquitin-proteasome system > N-degron pathways > Pro/N-degron pathway > GID ubiquitination complex
